(R)-noradrenaline biosynthesis in Casuarius casuarius

Class: Catecholamine biosynthesis. Proteins placed by automatic annotation (unreviewed entries).

Sub-pathway: (R)-noradrenaline from dopamine
Step 1 of 1: dopamine beta-monooxygenase (EC 1.14.17.1). Genes: Dbh (CASCAS_R07398, A0A7K8MZ54)
  dopamine + 2 L-ascorbate + O2 = (R)-noradrenaline + 2 monodehydro-L-ascorbate radical + H2O [RHEA:19117]
